Riboflavin biosynthesis in Aquariibacter albus

Class: Cofactor biosynthesis. Proteins placed by automatic annotation (unreviewed entries).

Sub-pathway: 2-hydroxy-3-oxobutyl phosphate from D-ribulose 5-phosphate
Step 1 of 1: 3,4-dihydroxy-2-butanone-4-phosphate synthase (EC 4.1.99.12). Genes: ribB (H4F90_06700, A0A839HHJ7)
  D-ribulose 5-phosphate = (2S)-2-hydroxy-3-oxobutyl phosphate + formate + H(+) [RHEA:18457]

Sub-pathway: 5-amino-6-(D-ribitylamino)uracil from GTP
Step 1 of 4: GTP cyclohydrolase II (EC 3.5.4.25). Genes: ribA (H4F90_07990, A0A839HQQ2), ribA (H4F90_12815, A0A839HTP7)
  GTP + 4 H2O = 2,5-diamino-6-hydroxy-4-(5-phosphoribosylamino)-pyrimidine + formate + 2 phosphate + 3 H(+) [RHEA:23704]
Step 2 of 4: diaminohydroxyphosphoribosylaminopyrimidine deaminase (EC 3.5.4.26); 5-amino-6-(5-phosphoribosylamino)uracil reductase (EC 1.1.1.193). Genes: ribD (H4F90_06690, A0A839HIG7)
  2,5-diamino-6-hydroxy-4-(5-phosphoribosylamino)-pyrimidine + H2O + H(+) = 5-amino-6-(5-phospho-D-ribosylamino)uracil + NH4(+) [RHEA:21868]
  5-amino-6-(5-phospho-D-ribitylamino)uracil + NADP(+) = 5-amino-6-(5-phospho-D-ribosylamino)uracil + NADPH + H(+) [RHEA:17845]

Sub-pathway: riboflavin from 2-hydroxy-3-oxobutyl phosphate and 5-amino-6-(D-ribitylamino)uracil
Step 1 of 2: 6,7-dimethyl-8-ribityllumazine synthase (EC 2.5.1.78). Genes: ribH (H4F90_06705, A0A839HJC6)
  (2S)-2-hydroxy-3-oxobutyl phosphate + 5-amino-6-(D-ribitylamino)uracil = 6,7-dimethyl-8-(1-D-ribityl)lumazine + phosphate + 2 H2O + H(+) [RHEA:26152]
